# Protein modification > targeting peptide maturation > mitochondrion > preprotein processing peptidase (ICP55)

Organism: Durio zibethinus
Source: MapMan bin assignment (PLAZA 5.0)

Genes assigned to this bin (3):
- Duzib128G0271
- Duzib177G1111
- Duzib187G0326

Identifier: 18.11.2.3
Parent bin: Protein modification > targeting peptide maturation > mitochondrion
